L-methionine biosynthesis via salvage pathway in Candidatus Filomicrobium marinum

Class: Amino-acid biosynthesis. Proteins placed by automatic annotation (unreviewed entries).

Sub-pathway: S-methyl-5-thio-alpha-D-ribose 1-phosphate from S-methyl-5'-thioadenosine (phosphorylase route)
Step 1 of 1: S-methyl-5'-thioadenosine phosphorylase (EC 2.4.2.28). Genes: mtnP (YBN1229_v1_2416, A0A0D6JG94)
  S-methyl-5'-thioadenosine + phosphate = 5-(methylsulfanyl)-alpha-D-ribose 1-phosphate + adenine [RHEA:11852]

Sub-pathway: L-methionine from S-methyl-5-thio-alpha-D-ribose 1-phosphate
Step 1 of 6: S-methyl-5-thioribose-1-phosphate isomerase (EC 5.3.1.23). Genes: mtnA (YBN1229_v1_2420, A0A0D6JH15)
  5-(methylsulfanyl)-alpha-D-ribose 1-phosphate = 5-(methylsulfanyl)-D-ribulose 1-phosphate [RHEA:19989]
  5-deoxy-alpha-D-ribose 1-phosphate = 5-deoxy-D-ribulose 1-phosphate [RHEA:61296]
